One subsystem of Chlorella Ohadii GEM (fayazsoleymani/c_ohadii_GEM), a genome-scale metabolic model of Chlorella ohadii: 3 reactions and 5 genes.
The model file names no subsystems; reactions are grouped by the subsystem or pathway that their identifiers have in BiGG, VMH, KEGG or MetaCyc, so a group may be only a fragment of its pathway.

1. caffeoyl-CoA O-methyltransferase;caffeoyl-CoA-O-methyltransferase;caffeoyl-CoA 3-O-methyltransferase;caffeoyl-CoA 3-O methyltransferase, EC 2.1.1.104
   (E)-caffeoyl-CoA [cytoplasm] + S-adenosyl-L-methionine [cytoplasm] + 0.00120615 prot_KAI7837673.1 [0] → S-adenosyl-L-homocysteine [cytoplasm] + feruloyl-CoA [cytoplasm] + H+ [cytoplasm]
   Genes: KAI7843197.1

2. 4-coumarate coenzyme A ligase;4-coumarate:CoA ligase;4-coumarate-CoA ligase;4-coumaroyl-CoA synthetase;4-coumarate--CoA ligase_peroxisome, EC 6.2.1.12
   ATP + CoA + 4-coumarate → AMP + diphosphate + (E)-4-coumaroyl-CoA  (peroxisome)
   Genes: KAI7846029.1 or KAI7840018.1 or KAI7843602.1 or KAI7843215.1

3. trans-caffeate--CoA ligase;trans-caffeate coenzyme A ligase;trans-caffeate:CoA ligase;caffeate-CoA ligase;caffeoyl-CoA synthetase_lysosomeVacuole, EC 6.2.1.12
   ATP + CoA + trans-caffeate → AMP + diphosphate + (E)-caffeoyl-CoA  (lysosomeVacuole)
   Genes: KAI7846029.1 or KAI7840018.1 or KAI7843602.1 or KAI7843215.1

Genes: KAI7843197.1, KAI7846029.1, KAI7840018.1, KAI7843602.1, KAI7843215.1

Subsystem: coumarins biosynthesis (engineered)